Organism: Lactuca sativa
Source: MapMan bin assignment (PLAZA 5.0)

Genes assigned to this bin (3):
- Lsat_1_v5_gn_2_19760
- Lsat_1_v5_gn_8_261
- Lsat_1_v5_gn_9_79920

MapMan bin: RNA processing > mRNA silencing > miRNA pathway > miRNA recruiting factor (AGO1/AGO10)
Identifier: 16.9.2.7
Parent bin: RNA processing > mRNA silencing > miRNA pathway
